Base excision repair - Thermochaetoides thermophila
KEGG pathway cthr03410
Organism: Thermochaetoides thermophila (Eukaryotes > Fungi > Ascomycetes > Sordariomycetes)
Derived from the reference map by orthology, which does not show that the pathway is active here.
Class: Genetic Information Processing > Replication and repair

[Genes]
  CTHT_0052650: hypothetical protein [K10773; EC 3.2.2.-, 4.2.99.18]
  CTHT_0057420: hypothetical protein [K03648; EC 3.2.2.27]
  CTHT_0050080: A/G-specific adenine DNA glycosylase-like protein [K03575; EC 3.2.2.31]
  CTHT_0058600: hydrolase-like protein [K20813; EC 3.2.2.29]
  CTHT_0067280: DNA (apurinic or apyrimidinic site) lyase-like protein [K10771; EC 3.1.11.2]
  CTHT_0021000: hypothetical protein [K08073; EC 3.1.3.32, 2.7.1.78]
  CTHT_0038420: hypothetical protein [K10862; EC 3.1.4.-]
  CTHT_0050720: poly(ADP)-ribose polymerase-like protein [K10798; EC 2.4.2.-]
  CTHT_0036990: hypothetical protein [K10863; EC 3.6.1.70, 3.6.1.71, 3.6.1.72]
  CTHT_0023440: DNA polymerase gamma-like protein [K02332; EC 2.7.7.7]
  CTHT_0028750: DNA polymerase-like protein [K02327; EC 2.7.7.7]
  CTHT_0061470: DNA polymerase delta small subunit-like protein [K02328]
  CTHT_0034040: hypothetical protein [K03504]
  CTHT_0001730: hypothetical protein [K03505]
  CTHT_0018940: DNA polymerase-like protein [K02324; EC 2.7.7.7]
  CTHT_0051140: DNA polymerase II participates in chromosomal DNA replication-like protein [K02325; EC 2.7.7.7]
  CTHT_0061010: hypothetical protein [K04802]
  CTHT_0013800: replication factor C subunit-like protein [K10754]
  CTHT_0009490: replication factor C subunit 2-like protein [K10755]
  CTHT_0000720: DNA replication factor C-like protein [K10756]
  CTHT_0013780: hypothetical protein [K10756]
  CTHT_0016650: hypothetical protein [K04799; EC 3.1.-.-]
  CTHT_0069830: DNA ligase-like protein [K10747; EC 6.5.1.1, 6.5.1.6, 6.5.1.7]
  CTHT_0043920: DNA-(apurinic or apyrimidinic site) lyase-like protein [K10563; EC 3.2.2.23, 4.2.99.18]
  CTHT_0063560: hypothetical protein [K01247; EC 3.2.2.21]
